Metabolism of lipids

Organism: Canis familiaris
Source: Reactome R-CFA-556833; GO: lipid metabolic process (GO:0006629)

Inferred computationally, by protein orthology, from the curated human pathway; names of forms and residue numbers follow that pathway's proteins.

Parent pathway: Metabolism
Contains the pathways:
- Metabolism of steroids
- Ketone body metabolism
- Fatty acid metabolism
- Phospholipid metabolism
- Wax and plasmalogen biosynthesis
- Sphingolipid metabolism
- Biosynthesis of specialized proresolving mediators (SPMs)
- Lipid particle organization
- Regulation of lipid metabolism by PPARalpha
- Triglyceride metabolism

Members (sub-pathways included) (556): A0A8I3Q020, A0A8I3S2G2, A0A8I3S2H0, A4GALT, ABCC1, ABCC3, ABCD1, ABCG2, ABHD3, ABHD4, ACAA1, ACAA2, ACACA, ACAD11, ACADL, ACADM, ACADS, ACADVL, ACAT1, ACAT2, ACBD4, ACBD5, ACBD6, ACBD7, ACER1, ACER2, ACER3, ACLY, ACOT11, ACOT12, ACOT13, ACOT7, ACOT8, ACOT9, ACOX1, ACOX2, ACOX3, ACOXL, ACP6, ACSBG1, ACSBG2, ACSF2, ACSL1, ACSL3, ACSL4, ACSL5, ACSL6, ACSS3, AGK, AGMO, AGPAT1, AGPAT2, AGPAT3, AGPAT4, AGPAT5, AGPS, AKR1B1, AKR1C3, ALB, ALDH3B1, ALOX12, ALOX12B, ALOX15, ALOX15B, ALOX5, ALOXE3, ALPI, ARF1, ARF3, ARSA, ARSB, ARSF, ARSG, ARSH, ARSI, ARSJ, ARSK, ARSL, ARV1, ASAH1, ASAH2, AWAT2, Abcb11e, B3GALNT1, B3GALT4, B4GALNT1, B4GALT5, B4GALT6, BAAT, BDH1, BDH2, BMX, CARM1, CBR4, CDIPT, CDS1, CDS2, CEPT1, CERK, CERS1, CERS2, CERS3, CERS4, CERS5, CERS6, CHAT, CHD9, CHKA, CHKB, CHPT1, CIDEA, CIDEC, CPNE3, CPNE7, CPT1A, CPT1B, CPT2, CRAT, CREBBP, CROT, CSNK2A1, CSNK2A2, CSNK2B, CYB5B, CYP11A1, CYP11B1, CYP17A1, CYP19A1, CYP1B1, CYP21A2, CYP24A1, CYP27A1, CYP27B1, CYP2D15, CYP2E1, CYP2J2, CYP2U1, CYP39A1, CYP3A12, CYP3A26, CYP46A1, CYP4A38, CYP4A39, CYP4B1, CYP4F22, CYP51A1, CYP7A1, CYP7B1, CYP8B1, DBI, DDHD1, DDHD2, DECR1, DECR2, DEGS1, DEGS2, DGAT1, DGAT2, DGAT2L6, DHCR24, DHCR7, DHRS7B, DPEP1, DPEP2, EBP, ECHS1, ECI1, ECI2, EHHADH, ELOVL1, ELOVL2, ELOVL3, ELOVL5, ELOVL6, ELOVL7, ENPP6, ENPP7, EPHX2, ETNK1, ETNK2, ETNPPL, FA2H, FAAH, FABP1, FABP12, FABP3, FABP4, FABP9, FADS1, FADS2, FAR1, FAR2, FASN, FDFT1, FDPS, FDX1, FDX2, FDXR, FIG4, FITM1, FITM2, FUT2, GALC, GBA1, GBA2, GBA3, GC, GDE1, GGPS1, GGT1, GK, GK2, GLA, GM2A, GNPAT, GPAM, GPAT2, GPAT3, GPAT4, GPD1, GPD1L, GPD2, GPX1, GPX2, GPX4, HACD1, HACD2, HACD3, HACD4, HADH, HADHA, HADHB, HAO2, HDAC3, HEXA, HEXB, HILPDA, HMGCL, HMGCLL1, HMGCR, HMGCS1, HMGCS2, HPGD, HPGDS, HSD11B1, HSD11B2, HSD17B1, HSD17B12, HSD17B13, HSD17B2, HSD17B4, HSD17B7, HSD17B8, HSD3B, HSD3B7, HTD2, IDI1, INPP4A, INPP4B, INPP5D, INPP5E, INPP5F, INPP5J, INPP5K, INPPL1, KDSR, LBR, LCLAT1, LIPH, LIPI, LOC100856339, LOC102154725, LOC119863926, LOC119864695, LOC119865014, LOC119867058, LOC119868939, LOC119873296, LOC119874618, LOC119876349, LOC478000, LOC479912, LOC487974, LOC606856, LOC608697, LOC611806, LPCAT1, LPCAT2, LPCAT3, LPCAT4, LPGAT1, LPIN1, LPIN2, LPIN3, LSS, LTA4H, LTC4S, M6PR, MBOAT1, MBOAT2, MBOAT7, MBTPS1, MBTPS2, MCAT, MCEE, MECR, MED1, MFSD2A, MFSD2B, MGLL, MID1IP1, MIGA1, MIGA2, MLYCD, MMAA, MMUT, MOGAT1, MOGAT2, MOGAT3, MORC2, MSMO1, MTM1, MTMR1, MTMR12, MTMR14, MTMR2, MTMR3, MTMR4, MTMR6, MTMR7, MTMR9, MVD, MVK, NCOA1, NCOA2, NCOA6, NCOR1, NCOR2, NDUFAB1, NEU2, NEU3, NEU4, NR1H4, NSDHL, NUDT19, OCRL, ORMDL1, ORMDL2, ORMDL3, OSBP, OSBPL10, OSBPL1A, OSBPL2, OSBPL3, OSBPL5, OSBPL6, OSBPL7, OSBPL8, OSBPL9, OXCT1, PCCA, PCCB, PCYT1A, PCYT1B, PCYT2, PECR, PEMT, PGP, PHOSPHO1, PI4K2A, PI4K2B, PI4KA, PI4KB, PIK3C2A, PIK3C2B, PIK3C2G, PIK3C3, PIK3CA, PIK3CB, PIK3CD, PIK3CG, PIK3R1, PIK3R2, PIK3R4, PIK3R5, PIK3R6, PIKFYVE, PIP4K2A, PIP4K2B, PIP4K2C, PIP4P1, PIP5K1A, PIP5K1B, PIP5K1C, PITPNB, PITPNM1, PITPNM2, PLA1A, PLA2G10, PLA2G12A, PLA2G1B, PLA2G2D, PLA2G2E, PLA2G2F, PLA2G3, PLA2G4A, PLA2G4B, PLA2G4D, PLA2G4E, PLA2G4F, PLA2G5, PLA2G6, PLA2R1, PLAAT1, PLAAT3, PLAAT4, PLAAT5, PLB1, PLBD1, PLD1, PLD2, PLD6, PLEKHA1, PLEKHA2, PLEKHA3, PLEKHA4, PLEKHA5, PLEKHA6, PLEKHA8, PLIN3, PLPP1, PLPP2, PLPP3, PLPP6, PMVK, PNPLA2, PNPLA3, PNPLA4, PNPLA5, PNPLA6, PNPLA8, POMC, PON1, PON2, PON3, PPARA, PPARD, PPT1, PPT2, PRKAA2, PRKAB2, PRKAG2, PSAP, PTDSS1, PTDSS2, PTEN, PTGDS, PTGES, PTGES2, PTGIS, PTGS1, PTGS2, PTPN13, RUFY1, RXRA, SACM1L, SAMD8, SBF1, SC5D, SCAP, SCD, SCD5, SCP2, SELENOI, SERPINA6, SGMS1, SGMS2, SGPL1, SGPP1, SGPP2, SIN3A, SIN3B, SLC10A1, SLC10A2, SLC22A5, SLC25A17, SLC27A2, SLC27A5, SLC44A1, SLC44A2, SLC44A3, SLC44A4, SLC44A5, SLC51A, SLC51B, SLCO1A2, SLCO1B2, SMARCD3, SMPD1, SMPD2, SMPD3, SMPD4, SPHK1, SPHK2, SPNS2, SPTLC1, SPTLC2, SPTLC3, SPTSSA, SQLE, SRD5A1, SRD5A2, SRD5A3, SREBF1, SREBF2, ST3GAL2, ST3GAL3, ST3GAL5, ST6GALNAC5, ST6GALNAC6, ST8SIA5, STAR, STARD10, STARD3, STARD3NL, STARD4, STARD5, STARD6, STARD7, STS, SUMF1, SUMF2, SYNJ1, SYNJ2, TAZ, TBL1X, TBL1XR1, TBXAS1, TECR, TECRL, TGS1, THEM4, THEM5, THRSP, TM7SF2, TMEM86B, TNFAIP8, TNFAIP8L1, TNFAIP8L2, TNFAIP8L3, TSPO, TSPOAP1, UGCG, UGT8, VAC14, VDR